Fos
Organism: Mus musculus (translated from human by orthology)
Evidence: text mining, prediction, high-throughput screens or automatic expansion of pathway diagrams; not curated as such by hand
Identifier: P01101
Protein name: Protein c-Fos

Text-mined or predicted regulation:
- Cdk2 (Cyclin-dependent kinase 2) acts on Fos [NetworKIN; PMID 17570479]
- Egf (Pro-epidermal growth factor) acts on Fos [REACH; PMID 10411321]
- Fn1 (Fibronectin) acts on Fos [REACH; PMID 24342046]
- Hdac4 (Histone deacetylase 4) acts on Fos [Sparser; PMID 22658415]
- Myc (Myc proto-oncogene protein) induces transcription of Fos [ExTRI, GEREDB; PMID 12571228, 15681429, 2139817, 3102606, 7523372, 8909793]
- Junb (Transcription factor JunB) induces transcription of Fos [ExTRI, GEREDB; PMID 11698415, 1380150, 2116003, 8934539, 9813041]
- Ar (Androgen receptor) induces transcription of Fos [ExTRI, GEREDB, TFactS, DoRothEA confidence D; PMID 14614224, 8798722, 9357832]
- Nr0b2 (Nuclear receptor subfamily 0 group B member 2) induces transcription of Fos [ExTRI, GEREDB; PMID 12571228, 19509248, 9452499]
- Ppara (Peroxisome proliferator-activated receptor alpha) represses transcription of Fos [GEREDB; PMID 17360982, 18754816]
- Rara (Retinoic acid receptor alpha) induces transcription of Fos [GEREDB; PMID 19546303, 9507016]
- Dnmt1 (DNA (cytosine-5)-methyltransferase 1) induces transcription of Fos [ExTRI; PMID 20155458]
- Gli3 (Transcription activator GLI3) induces transcription of Fos [GEREDB; PMID 19729595]
- Neurod1 (Neurogenic differentiation factor 1) induces transcription of Fos [ExTRI, GEREDB; PMID 17254333]
- Pgr (Progesterone receptor) represses transcription of Fos [GEREDB; PMID 12080023]
- Rel induces transcription of Fos [GEREDB; PMID 9566919]
- Smad3 (SMAD family member 3) induces transcription of Fos [GEREDB; PMID 9732876]
- Tgfb1i1 (Transforming growth factor beta-1-induced transcript 1 protein) induces transcription of Fos [ExTRI; PMID 12445807]
- Ybx3 (Y-box-binding protein 3) represses transcription of Fos [ExTRI, GEREDB; PMID 17934523]
- Transcription factors without a cited paper, each regulates transcription of Fos: Cebpd, Foxp2, Nr1h2, Snapc4, Sp4, Usf2, Znf318 [ReMap, DoRothEA confidence D]; Ctcf, E2f4, Epas1, Foxa1, Foxp1, Gata2, Hnf4a, Prdm14, Tfap2c, Znf263 [PAZAR, DoRothEA confidence D]; E2f7 [HOCOMOCO, ReMap, DoRothEA confidence C]; Ep300, Jund, Kat2a, Taf7 [ENCODE-proximal]; Etv4, Nfkb1 [RegNetwork, TRED, DoRothEA confidence D]; Snai1 [IntAct, DoRothEA confidence D]; Stat4, Tcf3 [FANTOM4, DoRothEA confidence D]
- Phosphorylation at Ser32 by Fos [REACH; PMID 17018293]; Fn1 [REACH; PMID 24342046]
- Phosphorylation at Ser133 by Egf [REACH; PMID 10411321]
- Phosphorylation at Thr232 by Mapk9 [KEA; PMID 17570479]; Fos [REACH; PMID 17018293]
- Phosphorylation at Thr325 by Mapk9 [KEA; PMID 17570479]; Hdac4 [Sparser; PMID 22658415]
- Phosphorylation at Thr331 by Mapk9 [KEA; PMID 17570479]; Cdk2 [KEA; PMID 17570479]
- Phosphorylation at Ser362 by Prkca [KEA; PMID 17570479]